MapMan bin: Protein homeostasis > proteolysis > serine-type peptidase activities > S8-class protease (subtilisin) families > protease (SBT6.2)
Species: Panicum hallii
Database: MapMan bin assignment (PLAZA 5.0)
Identifier: 19.4.2.1.7
Parent bin: Protein homeostasis > proteolysis > serine-type peptidase activities > S8-class protease (subtilisin) families

Genes assigned to this bin (1):
- Pahal.1G338600
